A KEGG organism pathway
Organism: Olleya aquimaris (Prokaryotes > Bacteria > Bacteroidota > Olleya)
The steps and any description are KEGG's general ones. This genome's genes are matched to them by orthology.

[Reactions]
- Acetyl-CoA <=> Acetoacetyl-CoA. 2 Acetyl-CoA <=> CoA + Acetoacetyl-CoA (R00238, EC 2.3.1.9). Catalysed by acetyl-CoA C-acetyltransferase: DZC78_00870.
- (S)-3-Hydroxy-3-methylglutaryl-CoA => Acetoacetate + Acetyl-CoA. (S)-3-Hydroxy-3-methylglutaryl-CoA <=> Acetyl-CoA + Acetoacetate (R01360, EC 4.1.3.4). Catalysed by hydroxymethylglutaryl-CoA lyase: DZC78_15030.
- Succinate semialdehyde => Succinate. Succinate semialdehyde + NAD+ + H2O <=> Succinate + NADH + H+ (R00713, EC 1.2.1.16). Catalysed by succinate-semialdehyde dehydrogenase / glutarate-semialdehyde dehydrogenase: DZC78_01965, DZC78_05820.
- Succinate semialdehyde => Succinate. Succinate semialdehyde + NADP+ + H2O <=> Succinate + NADPH + H+ (R00714, EC 1.2.1.16, 1.2.1.79). Catalysed by succinate-semialdehyde dehydrogenase / glutarate-semialdehyde dehydrogenase: DZC78_01965, DZC78_05820.
- Acetoacetate <=> Acetoacetyl-CoA. Succinyl-CoA + Acetoacetate <=> Succinate + Acetoacetyl-CoA (R00410, EC 2.8.3.5). Catalysed by 3-oxoacid CoA-transferase subunit A: DZC78_10765; 3-oxoacid CoA-transferase subunit B: DZC78_10770.
- Succinate <=> Fumarate. Quinone + Succinate <=> Hydroquinone + Fumarate (R02164, EC 1.3.5.1). Catalysed by succinate dehydrogenase flavoprotein subunit: DZC78_11330; succinate dehydrogenase iron-sulfur subunit: DZC78_11335; succinate dehydrogenase cytochrome b subunit: DZC78_11325.
- Pyruvate => (S)-2-Acetolactate. (S)-2-Acetolactate + CO2 <=> 2 Pyruvate (R00226, EC 2.2.1.6). Catalysed by acetolactate synthase I/II/III large subunit: ilvB (DZC78_09905); acetolactate synthase I/III small subunit: ilvN (DZC78_09900).
- Crotonoyl-CoA <=> (S)-3-Hydroxybutanoyl-CoA. (S)-3-Hydroxybutanoyl-CoA <=> Crotonoyl-CoA + H2O (R03026, EC 4.2.1.150). Catalysed by short-chain-enoyl-CoA hydratase: DZC78_10905.
- (S)-3-Hydroxybutanoyl-CoA <=> Acetoacetyl-CoA. (S)-3-Hydroxybutanoyl-CoA + NAD+ <=> Acetoacetyl-CoA + NADH + H+ (R01975, EC 1.1.1.35). Catalysed by 3-hydroxyacyl-CoA dehydrogenase: DZC78_05270.
- (S)-3-Hydroxybutanoyl-CoA <=> Acetoacetyl-CoA. (S)-3-Hydroxybutanoyl-CoA + NADP+ <=> Acetoacetyl-CoA + NADPH + H+ (R01976, EC 1.1.1.157). Catalysed by 3-hydroxybutyryl-CoA dehydrogenase: DZC78_00185.

This pathway is Butanoate metabolism - Olleya aquimaris.
KEGG pathway oaq00650
Class: Metabolism > Carbohydrate metabolism
